misc > aminotransferases > aminotransferase class IV family protein;Co-factor and vitamine metabolism > pantothenate > branched-chain amino acid aminotransferase;secondary metabolism > sulfur-containing > glucosinolates > synthesis > aliphatic > branched-chain amino acid aminotransferase  (BCAT/MAAT);amino acid metabolism > synthesis > branched chain group > common > branched-chain-amino-acid aminotransferase
Chlamydomonas reinhardtii, MapMan bin assignment (MapMan 3, JGI v5.5)

Parent bin: misc > aminotransferases > aminotransferase class IV family protein;Co-factor and vitamine metabolism > pantothenate > branched-chain amino acid aminotransferase;secondary metabolism > sulfur-containing > glucosinolates > synthesis > aliphatic > branched-chain amino acid aminotransferase  (BCAT/MAAT);amino acid metabolism > synthesis > branched chain group > common

Genes assigned to this bin (1):
- CHLRE_05g245900v5 (uncharacterized protein)
